Thiamine biosynthesis in Magnetococcus marinus MC-1

Genome GCF_000014865.1 (Alphaproteobacteria); 6 of 11 orthologous groups present.

- ThiC, 4-amino-2-methyl-5-hydroxymethylpyrimidine (HMP) synthase ThiC (COG0422; EC 4.1.99.17): MMC1_RS19195 (WP_011715271.1, 473 aa)
- ThiD, Hydroxymethylpyrimidine/phosphomethylpyrimidine kinase (COG0351; EC 2.7.1.49;EC 2.7.4.7): MMC1_RS00070 (WP_011711717.1, 260 aa)
- ThiS, Sulfur carrier protein ThiS (COG2104): MMC1_RS03430 (WP_011712354.1, 326 aa)
- ThiE, Thiamine monophosphate synthase (COG0352; EC 2.5.1.3): MMC1_RS03250 (WP_011712321.1, 206 aa), MMC1_RS16830 (WP_011714838.1, 214 aa)
- ThiG, Thiazole synthase ThiGH, ThiG subunit (COG2022; EC 2.8.1.10): MMC1_RS03430 (WP_011712354.1, 326 aa)
- ThiL, Thiamine monophosphate kinase (COG0611; EC 2.7.4.16): MMC1_RS00840 (WP_011711863.1, 338 aa)
Not found in this genome: ThiI (COG0301), ThiH (COG1060), ThiM (COG2145), ThiN (COG1564), ThiR (COG1992)
